Clusters of the STRING functional association network
Organism: Parageobacillus thermoglucosidasius
Each line gives the genes, then the name.

ureA, ureB, ureC, ureE, ureF -> Urea metabolic process
ALF08604.1, livG, ALF08606.1, ALF08607.1, ALF08608.1, livF, livG-2, ALF08646.1, ALF08647.1, ALF08648.1 -> Branched-chain amino acid transport, and Leucine-binding protein domain
ALF08606.1, livF, livG-2, ALF08647.1, ALF08648.1 -> Branched-chain amino acid transport, and Leucine-binding protein domain
ALF08604.1, livG, ALF08607.1, ALF08608.1, ALF08646.1 -> Branched-chain amino acid transport, and Leucine-binding protein domain
ALF08660.1, ALF08661.1, ALF12010.1, ALF09669.1, ALF09670.1, ALF09671.1, ALF09895.1, ALF10432.1, ALF10547.1, ALF10757.1, ALF12074.1, ALF10819.1, ALF10820.1, ALF10821.1, ALF10822.1, ALF10823.1, ALF10824.1, ALF12075.1, ALF11145.1, ALF11906.1, ALF11907.1, ALF11930.1, ALF11931.1, ALF11932.1, ALF11933.1 -> Mixed, incl. DDE transposase sub-family, and Acetyltransferase (GNAT) domain
ALF12010.1, ALF09669.1, ALF09670.1, ALF09671.1, ALF10547.1, ALF12074.1, ALF10819.1, ALF10820.1, ALF10821.1, ALF10822.1, ALF10823.1, ALF10824.1, ALF12075.1, ALF11145.1 -> Mixed, incl. Acetyltransferase (GNAT) domain, and Transglutaminase-like
ALF10820.1, ALF10821.1, ALF10822.1, ALF10823.1, ALF10824.1, ALF12075.1 -> Mixed, incl. Streptomycin adenylyltransferase, and Sigma factor regulator N-terminal
yhjE, addB, addA, sbcD, ALF09745.1 -> PD-(D/E)XK endonuclease-like domain, AddAB-type, and DNA replication termination
ALF08660.1, ALF08661.1, ALF09895.1, ALF10432.1, ALF10757.1, ALF11906.1, ALF11907.1 -> Mixed, incl. Transposition, and DDE transposase sub-family
ALF08663.1, ALF08664.1, yezA, ALF08667.1, ALF08841.1, ALF08842.1, ALF08845.1, ALF08846.1, ALF08848.1, ALF09254.1, ALF09349.1, ALF09613.1, ALF09614.1, yhdB, ALF09646.1, ALF09647.1, AOT13_07730, ALF10327.1, ALF10328.1, ALF10329.1, AOT13_10540, ALF10417.1, ALF10418.1, AOT13_10790, ALF10488.1, ALF10489.1, ALF10490.1, ALF10491.1, ALF10492.1, ALF10493.1, ALF10524.1, ALF10684.1, ALF10685.1, ALF10686.1, ALF10752.1, ALF10753.1, ALF10773.1, ALF10774.1, ALF11249.1, ALF12112.1, ALF11729.1, ALF11730.1, ALF11766.1, ALF12128.1, ALF11945.1, ALF11946.1 -> Mixed, incl. Transposase activity, and Pre-toxin TG
ALF08663.1, ALF08664.1, yezA, ALF08667.1, ALF08841.1, ALF08842.1, ALF08845.1, ALF08846.1, ALF08848.1, ALF09254.1, ALF09613.1, ALF09614.1, ALF10327.1, ALF10328.1, ALF10329.1, AOT13_10540, ALF10417.1, ALF10418.1, AOT13_10790, ALF10488.1, ALF10489.1, ALF10490.1, ALF10491.1, ALF10492.1, ALF10493.1, ALF10684.1, ALF10685.1, ALF10686.1, ALF10773.1, ALF10774.1, ALF11249.1, ALF11766.1, ALF12128.1, ALF11945.1, ALF11946.1 -> Mostly uncharacterized, incl. Pre-toxin TG, and Extracellular matrix
ALF08663.1, ALF08664.1, yezA, ALF08667.1, ALF09254.1, ALF09613.1, ALF09614.1, ALF10327.1, ALF10328.1, ALF10329.1, AOT13_10540, ALF10417.1, ALF10418.1, AOT13_10790, ALF10492.1, ALF10493.1, ALF10684.1, ALF10685.1, ALF10686.1, ALF10773.1, ALF10774.1, ALF11249.1, ALF11766.1, ALF12128.1, ALF11945.1, ALF11946.1 -> Mostly uncharacterized, incl. Pre-toxin TG, and Extracellular matrix
ALF09254.1, ALF09613.1, ALF09614.1, ALF10327.1, ALF10328.1, ALF10329.1, AOT13_10540, ALF10417.1, ALF10418.1, ALF10492.1, ALF10493.1, ALF10773.1, ALF10774.1, ALF11249.1, ALF11766.1, ALF12128.1 -> Mixed, incl. Extracellular matrix, and Domain of unknown function DUF255
ALF09254.1, ALF09613.1, ALF09614.1, ALF10327.1, ALF10328.1, ALF10329.1, ALF10492.1, ALF10493.1, ALF10773.1, ALF10774.1, ALF11249.1 -> Mixed, incl. Extracellular matrix, and Domain of unknown function DUF255
ALF09254.1, ALF09613.1, ALF09614.1, ALF10773.1, ALF10774.1, ALF11249.1 -> Extracellular matrix, and Domain of unknown function DUF255
AOT13_10540, ALF10417.1, ALF10418.1, ALF11766.1, ALF12128.1 -> Mixed, incl. Methyltransferase domain, and Pre-toxin TG
ALF08663.1, ALF08664.1, yezA, ALF08667.1, AOT13_10790, ALF10684.1, ALF10685.1, ALF10686.1, ALF11945.1, ALF11946.1 -> Mixed, incl. Domain of unknown function DUF4183, and Response to herbicide
yezA, ALF08667.1, AOT13_10790, ALF11945.1, ALF11946.1 -> Mixed, incl. Response to herbicide
ALF08663.1, ALF08664.1, ALF10684.1, ALF10685.1, ALF10686.1 -> Domain of unknown function DUF4183, and His-Me finger superfamily
ALF08841.1, ALF08842.1, ALF08845.1, ALF08846.1, ALF08848.1 -> Mixed, incl. Proteolysis
ALF09349.1, yhdB, ALF09646.1, ALF09647.1, AOT13_07730, ALF10524.1, ALF10752.1, ALF10753.1, ALF12112.1, ALF11729.1, ALF11730.1 -> Transposase activity, and Domain of unknown function (DUF1648)
ALF09349.1, AOT13_07730, ALF10524.1, ALF12112.1, ALF11729.1, ALF11730.1 -> Transposase activity, and Domain of unknown function (DUF1648)
ALF12018.1, ALF09755.1, ALF10963.1, ALF10964.1, ALF10965.1 -> Mixed, incl. Spo0E like sporulation regulatory protein, and Phenol-containing compound catabolic process
ALF09732.1, ALF09733.1, ALF12016.1, ALF11193.1, ALF11194.1, ALF11195.1 -> ABC transporter substrate binding protein, and ABC transporter, permease
sigA, dnaG, ALF11558.1, yqfL, ccpN, recO, era, ybeY, ALF11566.1, ALF11567.1 -> Mixed, incl. Ribosome biogenesis, and AAA domain
sigA, dnaG, ALF11558.1, yqfL, ccpN -> Mixed, incl. Response to nutrient, and DNA helicase, DnaB-like, N-terminal domain superfamily
ALF09389.1, ALF09390.1, ALF09391.1, ALF09392.1, ALF09394.1 -> Mixed, incl. Quorum sensing, and Signal
ALF11423.1, ALF12110.1, ALF11424.1, ALF11425.1, ALF11426.1 -> Mixed, incl. FeS cluster biogenesis
ALF08665.1, ALF08678.1, ALF08679.1, ALF08680.1, ALF10387.1, ALF10388.1, ALF10389.1, ALF10390.1, ALF10391.1, ALF10460.1, ALF10461.1, ALF10462.1, ALF10952.1, ALF12082.1, ALF10953.1, ALF10954.1, ALF10955.1, ALF10956.1, ALF10957.1, ALF11028.1, ALF11029.1, ALF11030.1, ALF11031.1, ALF11032.1, ALF11183.1, ALF11184.1 -> Mixed, incl. LXG domain of WXG superfamily, and Family of unknown function (DUF5344)
ALF08665.1, ALF10460.1, ALF10461.1, ALF10462.1, ALF10952.1, ALF12082.1, ALF10953.1, ALF10954.1, ALF10955.1, ALF10956.1, ALF10957.1, ALF11028.1, ALF11029.1, ALF11030.1, ALF11031.1, ALF11032.1, ALF11183.1, ALF11184.1 -> Mixed, incl. LXG domain of WXG superfamily, and Family of unknown function (DUF5344)
recO, era, ybeY, ALF11566.1, ALF11567.1 -> Mixed, incl. AAA domain, and K Homology domain, type 2
ALF08665.1, ALF10460.1, ALF10461.1, ALF10462.1, ALF10952.1, ALF12082.1, ALF10953.1, ALF10954.1, ALF10955.1, ALF10956.1, ALF10957.1, ALF11183.1, ALF11184.1 -> Mixed, incl. LXG domain of WXG superfamily, and Family of unknown function (DUF5344)
ALF10952.1, ALF12082.1, ALF10953.1, ALF10954.1, ALF10955.1, ALF10956.1, ALF10957.1 -> Mixed, incl. LXG domain, and Protein of unknown function DUF5344
ALF08665.1, ALF10460.1, ALF10461.1, ALF10462.1, ALF11183.1, ALF11184.1 -> Mixed, incl. LXG domain of WXG superfamily, and Family of unknown function (DUF5344)
ALF11028.1, ALF11029.1, ALF11030.1, ALF11031.1, ALF11032.1 -> Mixed, incl. Protein of unknown function DUF5344, and LXG domain of WXG superfamily
ALF10387.1, ALF10388.1, ALF10389.1, ALF10390.1, ALF10391.1 -> Mixed, incl. LXG domain, and Protein of unknown function DUF5344
ALF10099.1, ylzA, priA, def-2, fmt, ALF10107.1, rlmN, ALF10109.1, ALF10110.1, rsgA, ALF10112.1, thiN, ALF10114.1, ALF10533.1 -> Mixed, incl. Thiamine metabolism, and rRNA methyltransferase activity
def-2, fmt, ALF10107.1, rlmN, ALF10109.1, ALF10110.1, rsgA, ALF10112.1 -> Mixed, incl. rRNA methyltransferase activity, and Peptide deformylase
ALF09378.1, ALF09379.1, ALF09380.1, yerC, ALF09383.1, ligA, ALF09385.1, ALF09408.1, ALF09409.1, gatC-2, gatA, gatB, ALF09521.1, ALF11094.1, asnC -> Mixed, incl. glutaminyl-tRNA synthase (glutamine-hydrolyzing) activity, and Nucleotide excision repair
ALF09383.1, ligA, ALF09385.1, gatC-2, gatA, gatB, asnC -> Mixed, incl. glutaminyl-tRNA synthase (glutamine-hydrolyzing) activity, and UvrD/REP helicase N-terminal domain
